A KEGG organism pathway
Organism: Streptomyces flavofungini (Prokaryotes > Bacteria > Actinomycetota > Streptomyces)
The steps and any description are KEGG's general ones. This genome's genes are matched to them by orthology.

## Reactions
3-Hydroxy-3-(4-methylpent-3-en-1-yl)glutaryl-CoA => 7-Methyl-3-oxo-6-octenoyl-CoA. 3-Hydroxy-3-(4-methylpent-3-en-1-yl)glutaryl-CoA <=> 7-Methyl-3-oxo-6-octenoyl-CoA + Acetate (R08090, EC 4.1.3.4). Catalysed by hydroxymethylglutaryl-CoA lyase: QUY26_25445.
7-Methyl-3-oxo-6-octenoyl-CoA => 5-Methylhex-4-enoyl-CoA. 7-Methyl-3-oxo-6-octenoyl-CoA + CoA <=> 5-Methylhex-4-enoyl-CoA + Acetyl-CoA (R08091, EC 2.3.1.16). Catalysed by acetyl-CoA acyltransferase: QUY26_06125, QUY26_08435, QUY26_28320, QUY26_28475.
(2E)-5-Methylhexa-2,4-dienoyl-CoA => 3-Hydroxy-5-methylhex-4-enoyl-CoA. (2E)-5-Methylhexa-2,4-dienoyl-CoA + H2O <=> 3-Hydroxy-5-methylhex-4-enoyl-CoA (R08093, EC 4.2.1.17). Catalysed by enoyl-CoA hydratase: QUY26_01935, QUY26_11215; 3-hydroxyacyl-CoA dehydrogenase / enoyl-CoA hydratase / 3-hydroxybutyryl-CoA epimerase: QUY26_05905.
3-Hydroxy-5-methylhex-4-enoyl-CoA => 5-Methyl-3-oxo-4-hexenoyl-CoA. 3-Hydroxy-5-methylhex-4-enoyl-CoA + NAD+ <=> 5-Methyl-3-oxo-4-hexenoyl-CoA + NADH + H+ (R08094, EC 1.1.1.35). Catalysed by 3-hydroxyacyl-CoA dehydrogenase / enoyl-CoA hydratase / 3-hydroxybutyryl-CoA epimerase: QUY26_05905.
5-Methyl-3-oxo-4-hexenoyl-CoA => 3-Methylcrotonyl-CoA. 5-Methyl-3-oxo-4-hexenoyl-CoA + CoA <=> 3-Methylcrotonyl-CoA + Acetyl-CoA (R08095, EC 2.3.1.16). Catalysed by acetyl-CoA acyltransferase: QUY26_06125, QUY26_08435, QUY26_28320, QUY26_28475.
cis-2-Methyl-5-isopropylhexa-2,5-dienoyl-CoA => 3-Hydroxy-2,6-dimethyl-5-methylene-heptanoyl-CoA. cis-2-Methyl-5-isopropylhexa-2,5-dienoyl-CoA + H2O <=> 3-Hydroxy-2,6-dimethyl-5-methylene-heptanoyl-CoA (R06411, EC 4.2.1.17). Catalysed by enoyl-CoA hydratase: QUY26_01935, QUY26_11215; 3-hydroxyacyl-CoA dehydrogenase / enoyl-CoA hydratase / 3-hydroxybutyryl-CoA epimerase: QUY26_05905.
trans-2-Methyl-5-isopropylhexa-2,5-dienoyl-CoA => 3-Hydroxy-2,6-dimethyl-5-methylene-heptanoyl-CoA. trans-2-Methyl-5-isopropylhexa-2,5-dienoyl-CoA + H2O <=> 3-Hydroxy-2,6-dimethyl-5-methylene-heptanoyl-CoA (R06412, EC 4.2.1.17). Catalysed by enoyl-CoA hydratase: QUY26_01935, QUY26_11215; 3-hydroxyacyl-CoA dehydrogenase / enoyl-CoA hydratase / 3-hydroxybutyryl-CoA epimerase: QUY26_05905.

This pathway is Pinene, camphor and geraniol degradation - Streptomyces flavofungini.
KEGG pathway sfp00907
Class: Metabolism > Metabolism of terpenoids and polyketides
